Organism: Shewanella denitrificans OS217. Proteins placed by automatic annotation (unreviewed entries).

Sub-pathway: dimethylallyl diphosphate from (2E)-4-hydroxy-3-methylbutenyl diphosphate
Step 1 of 1: 4-hydroxy-3-methylbut-2-enyl diphosphate reductase (EC 1.17.7.4). Genes: ispH (Sden_2720, Q12KM7)
  dimethylallyl diphosphate + 2 oxidized [2Fe-2S]-[ferredoxin] + H2O = (2E)-4-hydroxy-3-methylbut-2-enyl diphosphate + 2 reduced [2Fe-2S]-[ferredoxin] + 2 H(+) [RHEA:24825]
  isopentenyl diphosphate + 2 oxidized [2Fe-2S]-[ferredoxin] + H2O = (2E)-4-hydroxy-3-methylbut-2-enyl diphosphate + 2 reduced [2Fe-2S]-[ferredoxin] + 2 H(+) [RHEA:24488]

Pathway: dimethylallyl diphosphate biosynthesis (isoprenoid biosynthesis) in Shewanella denitrificans OS217.
